Organism: Elizabethkingia occulta. Proteins placed by automatic annotation (unreviewed entries).

Sub-pathway: CMP-3-deoxy-D-manno-octulosonate from 3-deoxy-D-manno-octulosonate and CTP
Step 1 of 1: 3-deoxy-manno-octulosonate cytidylyltransferase (EC 2.7.7.38). Genes: kdsB (BAZ10_08395, A0A1T3MB81)
  3-deoxy-alpha-D-manno-oct-2-ulosonate + CTP = CMP-3-deoxy-beta-D-manno-octulosonate + diphosphate [RHEA:23448]

Pathway: CMP-3-deoxy-D-manno-octulosonate biosynthesis (nucleotide-sugar biosynthesis) in Elizabethkingia occulta.
